hydroxyjasmonate sulfate biosynthesis

Organism: Elaeis guineensis
Source: OilpalmCyc enzyme list, placed on PMN pathways by enzyme name (computationally predicted pathway/genome database)

Reaction steps:
1. a jasmonate + dioxygen + NADPH + H+ => tuberonic acid + NADP+ + H2O (EC 1.14.13.dl; RXN-10450)
   no enzyme is linked to this step in the database
2. tuberonic acid + 3'-phosphoadenylyl-sulfate => adenosine 3',5'-bisphosphate + a 12-hydroxyjasmonate sulfate + H+ (EC 2.8.2; RXN-10451)
   enzyme: 12-hydroxyjasmonate sulfotransferase, encoded by p5.00_sc00113_p0023, p5.00_sc00113_p0024, p5.00_sc00001_p0625, p5.00_sc00001_p0626, p5.00_sc01078_p0001

Genes (5): p5.00_sc00113_p0023, p5.00_sc00113_p0024, p5.00_sc00001_p0625, p5.00_sc00001_p0626, p5.00_sc01078_p0001

Identifier: PWY-6235
Synonyms: OHJA sulfate biosynthesis; hydroxyjasmonic acid sulfate biosynthesis
Pathway class: Jasmonate Biosynthesis
Linked pathways: a jasmonate -> jasmonic acid biosynthesis; (-)-jasmonate -> jasmonic acid biosynthesis
Evidence in the reference record: experimental
References: PMID 12637544

Summary (from the reference record of this pathway):
Jasmonates are an important class of compounds, related to jasmonic acid, found in many, if not all, plant species. These compounds may participate in a number of biological processes including resistance to herbivores and some pathogens, senescence, reproductive development, and protection against ozone (reviewed in [PMID 19025383, 16807821, 17513307]). Many different jasmonate precursors and jasmonate derivatives, including trans-12-hydroxyjasmonate (12-OHJA) and a 12-hydroxyjasmonate sulfate (12-OHJA sulfate) have been identified throughout the plant kingdom [PMID 17995915]. No biological activity has been attributed to the sulfated 12-OHJA derivative. Unlike the active compound, methyl JA, a 12-hydroxyjasmonate sulfate does not inhibit germination or root elongation in tomato seedlings [PMID 17995915]. Moreover, this is not likely to be a hydrolyzable storage form of hydroxyjasmonate because the Arabidopsis genome is not predicted to encode sulfatases [PMID 12637544]. The biological relevance of 12-OHJA is more ambiguous. trans-12-hydroxyjasmonate behaves the same as a 12-hydroxyjasmonate sulfate in root growth and germination assays in tomato, suggesting that it is also biologically inactive in that species [PMID 17995915]. However, 12-OHJA can induce tuber formation in potatoes. 12-OHJA also prompts distinct sets of transcriptional changes when compared to other jasmonates in tomato [PMID 17995915]. Neither of these compounds has been functionally characterized in Arabidopsis thaliana. Two enzymes are required for this biological pathway. To date, no hydroxylase capable of catalyzing the formation of trans-12-hydroxyjasmonate or an 11-hydroxyjasmonate have been identified. But, in vitro analyses have led to the indentification of an enzyme, sulfotransferase, capable of acting on both these substrates [PMID 12637544]. As seen with other aspects of the JA biosynthetic pathway, there may be multiple levels of regulation controlling the synthesis of these compounds. For example, transcript levels of the ST2A enzyme are up-regulated by its substrate, trans-12-hydroxyjasmonate indicating a possible feed-forward loop to tightly regulate the level of free 12-OHJA in Arabidopsis thaliana [PMID 12637544].
